# Phytohormone action > ethylene > perception and signal transduction > EIN2-stabilizing factor (MHZ3)

Organism: Ceratophyllum demersum
Source: MapMan bin assignment (PLAZA 5.0)

Genes assigned to this bin (1):
- CDE11G0691

Identifier: 11.5.2.7
Parent bin: Phytohormone action > ethylene > perception and signal transduction
